MapMan bin: RNA processing > pre-mRNA splicing > U12-type-intron-specific minor spliceosome > U11 small nuclear ribonucleoprotein particle (snRNP)
Species: Petunia axillaris
Database: MapMan bin assignment (PLAZA 5.0)
Identifier: 16.2.4.1
Parent bin: RNA processing > pre-mRNA splicing > U12-type-intron-specific minor spliceosome
Child terms with annotated genes: RNA processing > pre-mRNA splicing > U12-type-intron-specific minor spliceosome > U11 small nuclear ribonucleoprotein particle (snRNP) > protein factor (U11-35K) (1); RNA processing > pre-mRNA splicing > U12-type-intron-specific minor spliceosome > U11 small nuclear ribonucleoprotein particle (snRNP) > protein factor (U11-48K) (1); RNA processing > pre-mRNA splicing > U12-type-intron-specific minor spliceosome > U11 small nuclear ribonucleoprotein particle (snRNP) > protein factor (U11-59K) (1)

RNA processing > pre-mRNA splicing > U12-type-intron-specific minor spliceosome > U11 small nuclear ribonucleoprotein particle (snRNP) > protein factor (U11-35K) (1):
Peaxi162Scf00286g00334

RNA processing > pre-mRNA splicing > U12-type-intron-specific minor spliceosome > U11 small nuclear ribonucleoprotein particle (snRNP) > protein factor (U11-48K) (1):
Peaxi162Scf00071g01413

RNA processing > pre-mRNA splicing > U12-type-intron-specific minor spliceosome > U11 small nuclear ribonucleoprotein particle (snRNP) > protein factor (U11-59K) (1):
Peaxi162Scf00020g01713
